Organism: Tolumonas auensis DSM 9187, genome GCF_000023065.1 (Gammaproteobacteria); 12 of 16 orthologous groups of one pathway present.

- RsmA, 16S rRNA A1518 and A1519 N6-dimethyltransferase RsmA/KsgA/DIM1 (COG0030; EC 2.1.1.182): TOLA_RS12050 (WP_015879435.1, 268 aa)
- RsmB, 16S rRNA C967 or C1407 C5-methylase, RsmB/RsmF family (COG0144; EC 2.1.1.176): TOLA_RS00780 (WP_012728380.1, 433 aa), TOLA_RS03095 (WP_012728828.1, 403 aa)
- RsmC, 16S rRNA G1207 or 23S rRNA G1835 methylase RsmC/RlmG (COG2813; EC 2.1.1.172;EC 2.1.1.174): TOLA_RS04090 (WP_012729026.1, 378 aa), TOLA_RS13360 (WP_041609911.1, 347 aa)
- RsmD, 16S rRNA G966 N2-methylase RsmD (COG0742; EC 2.1.1.171): TOLA_RS15475 (WP_015880052.1, 204 aa)
- RsmE, 16S rRNA U1498 N3-methylase RsmE (COG1385; EC 2.1.1.193): TOLA_RS06395 (WP_012729467.1, 243 aa)
- RsmG, 16S rRNA G527 N7-methylase RsmG (COG0357; EC 2.1.1.170): TOLA_RS16125 (WP_015880180.1, 209 aa)
- RmsH, 16S rRNA C1402 N4-methylase RsmH (COG0275; EC 2.1.1.199): TOLA_RS02680 (WP_012728745.1, 308 aa)
- RsmI, 16S rRNA C1402 (ribose-2'-O) methylase RsmI (COG0313; EC 2.1.1.198): TOLA_RS02235 (WP_012728656.1, 281 aa)
- RimM, 16S rRNA maturation factor RimM (COG0806): TOLA_RS15220 (WP_015880006.1, 173 aa)
- RsuA, 16S rRNA U516 or 23S rRNA U2605 pseudouridylate synthase RsuA (COG1187; EC 5.4.99.19): TOLA_RS04860 (WP_012729174.1, 348 aa), TOLA_RS07140 (WP_015878484.1, 231 aa)
- YbeY, 16S rRNA maturation RNase YbeY (COG0319): TOLA_RS13875 (WP_015879761.1, 155 aa)
- RlmE, 16S rRNA U1369 methylase RlmE/FtsJ (COG0293): TOLA_RS11445 (WP_015879319.1, 209 aa)
Not found in this genome: IMP4 (COG2136), Nop10 (COG2260), Tsr3 (COG2042), GAR1 (COG3277)

Pathway or system: 16S rRNA modification.
